Hydrogen sulfide biosynthesis in Tolumonas osonensis

Class: Sulfur metabolism. Proteins placed by automatic annotation (unreviewed entries).

Sub-pathway: sulfite from sulfate
Step 1 of 3: sulfate adenylyltransferase (EC 2.7.7.4). Genes: cysN (HNR75_001014, A0A841GKW7), cysD (HNR75_001015, A0A841GNU6)
  sulfate + ATP + H(+) = adenosine 5'-phosphosulfate + diphosphate [RHEA:18133]
Step 2 of 3: adenylyl-sulfate kinase (EC 2.7.1.25). Genes: cysC (HNR75_001013, A0A841GIU9)
  adenosine 5'-phosphosulfate + ATP = 3'-phosphoadenylyl sulfate + ADP + H(+) [RHEA:24152]
Step 3 of 3: phosphoadenylyl-sulfate reductase (thioredoxin) (EC 1.8.4.8). Genes: cysH (HNR75_001481, A0A841GJS3)
  [thioredoxin]-disulfide + sulfite + adenosine 3',5'-bisphosphate + 2 H(+) = [thioredoxin]-dithiol + 3'-phosphoadenylyl sulfate [RHEA:11724]

Sub-pathway: hydrogen sulfide from sulfite (NADPH route)
Step 1 of 1: assimilatory sulfite reductase (NADPH) (EC 1.8.1.2). Genes: HNR75_001483 (A0A841GD95), cysI (HNR75_001482, A0A841GFY4)
  hydrogen sulfide + 3 NADP(+) + 3 H2O = sulfite + 3 NADPH + 4 H(+) [RHEA:13801]
